Pathway: Chloroalkane and chloroalkene degradation - Ornithinimicrobium cryptoxanthini
KEGG pathway ocp00625
Organism: Ornithinimicrobium cryptoxanthini (Prokaryotes > Bacteria > Actinomycetota > Ornithinimicrobium)
The steps and any description are KEGG's general ones. This genome's genes are matched to them by orthology.
Class: Metabolism > Xenobiotics biodegradation and metabolism

Reactions:
- Chloroacetaldehyde => Chloroacetic acid. Chloroacetaldehyde + NAD+ + H2O <=> Chloroacetic acid + NADH + H+ (R05286, EC 1.2.1.3). Catalysed by aldehyde dehydrogenase (NAD+): NF557_04710, NF557_14000, NF557_14035.
- trans-3-Chloro-2-propene-1-ol => trans-3-Chloroallyl aldehyde. trans-3-Chloro-2-propene-1-ol + NAD+ <=> trans-3-Chloroallyl aldehyde + NADH + H+ (R05233, EC 1.1.1.1). Catalysed by alcohol dehydrogenase, propanol-preferring: NF557_01005.
- trans-3-Chloroallyl aldehyde => trans-3-Chloroacrylic acid. trans-3-Chloroallyl aldehyde + H2O <=> trans-3-Chloroacrylic acid + 2 H+ (R05237, EC 1.2.1.3). Catalysed by aldehyde dehydrogenase (NAD+): NF557_04710, NF557_14000, NF557_14035.
- cis-3-Chloro-2-propene-1-ol => cis-3-Chloroallyl aldehyde. cis-3-Chloro-2-propene-1-ol + NAD+ <=> cis-3-Chloroallyl aldehyde + NADH + H+ (R05234, EC 1.1.1.1). Catalysed by alcohol dehydrogenase, propanol-preferring: NF557_01005.
- cis-3-Chloroallyl aldehyde => cis-3-Chloroacrylic acid. cis-3-Chloroallyl aldehyde + H2O <=> cis-3-Chloroacrylic acid + 2 H+ (R05238, EC 1.2.1.3). Catalysed by aldehyde dehydrogenase (NAD+): NF557_04710, NF557_14000, NF557_14035.
